A KEGG organism pathway
Organism: Pelagibacterium halotolerans (Prokaryotes > Bacteria > Alphaproteobacteria > Pelagibacterium)
The steps and any description are KEGG's general ones. This genome's genes are matched to them by orthology.

## Reactions
L-Aspartate => 4-Phospho-L-aspartate. ATP + L-Aspartate <=> ADP + 4-Phospho-L-aspartate (R00480, EC 2.7.2.4). Catalysed by aspartate kinase: KKY_2898, KKY_3695.
Sulfate => Adenylyl sulfate. ATP + Sulfate <=> Diphosphate + Adenylyl sulfate (R00529, EC 2.7.7.4). Catalysed by bifunctional enzyme CysN/CysC: KKY_1296, KKY_3119; sulfate adenylyltransferase subunit 2: KKY_1295, KKY_3118.
Pyruvate + L-Aspartate 4-semialdehyde => (2S,4S)-4-Hydroxy-2,3,4,5-tetrahydrodipicolinate. L-Aspartate 4-semialdehyde + Pyruvate <=> (2S,4S)-4-Hydroxy-2,3,4,5-tetrahydrodipicolinate + H2O (R10147, EC 4.3.3.7). Catalysed by 4-hydroxy-tetrahydrodipicolinate synthase: KKY_1096, KKY_3097, KKY_3850.
(2S,4S)-4-Hydroxy-2,3,4,5-tetrahydrodipicolinate => 2,3,4,5-Tetrahydrodipicolinate. 2,3,4,5-Tetrahydrodipicolinate + NAD+ + H2O <=> (2S,4S)-4-Hydroxy-2,3,4,5-tetrahydrodipicolinate + NADH + H+ (R04198, EC 1.17.1.8). Catalysed by 4-hydroxy-tetrahydrodipicolinate reductase: KKY_3360.
(2S,4S)-4-Hydroxy-2,3,4,5-tetrahydrodipicolinate => 2,3,4,5-Tetrahydrodipicolinate. 2,3,4,5-Tetrahydrodipicolinate + NADP+ + H2O <=> (2S,4S)-4-Hydroxy-2,3,4,5-tetrahydrodipicolinate + NADPH + H+ (R04199, EC 1.17.1.8). Catalysed by 4-hydroxy-tetrahydrodipicolinate reductase: KKY_3360.

## Other genes on the map
KKY_3218: aspartate-semialdehyde dehydrogenase [K00133; EC 1.2.1.11]

This pathway is Monobactam biosynthesis - Pelagibacterium halotolerans.
KEGG pathway phl00261
Class: Metabolism > Biosynthesis of other secondary metabolites

Monobactams are beta-lactam antibiotics containing a monocyclic beta-lactam nucleus, which is structurally different from penicillin and cephalosporin core structures with another fused ring. This diagram shows biosynthesis of nocardicin A, a naturally occurring monobactam, via the pentapeptide formed by condensation of L-4-hydroxyphenylglycine (L-pHPG), L-arginine and L-serine. Other naturally occurring monobactams are also shown but the biosynthetic pathway is not yet fully characterized. Sulfazecin and other 3-aminomonobactamic acid derivatives are derived from serine or threonine, and tabtoxinine-beta-lactam is a phytotoxin. Aztreonam, a synthetic monobactam originally isolated as SQ 26,180 from Chromobacterium violaceum, is the first clinically used monobactam.
